Organism: Malus domestica
Source: MapMan bin assignment (PLAZA 5.0)

Genes assigned to this bin (1):
- MD03G1058100

MapMan bin: Protein biosynthesis > mRNA quality control > NGD No-Go Decay > Ribosome-associated Quality Control (RQC) complex > E3 ubiquitin ligase component LTN1
Identifier: 17.3.3.2.1
Parent bin: Protein biosynthesis > mRNA quality control > NGD No-Go Decay > Ribosome-associated Quality Control (RQC) complex
